Pathway: Carbapenem biosynthesis - Bacillus smithii
KEGG pathway bsm00332
Organism: Bacillus smithii (Prokaryotes > Bacteria > Bacilli > Bacillus)
Projected from a reference pathway through KEGG orthologs, so not all of it need apply to this organism.
Class: Metabolism > Biosynthesis of other secondary metabolites

## Reactions
  L-Glutamate => L-Glutamyl 5-phosphate. ATP + L-Glutamate <=> ADP + L-Glutamyl 5-phosphate (R00239, EC 2.7.2.11). Catalysed by glutamate 5-kinase: BSM4216_1959.
  L-Glutamyl 5-phosphate => L-Glutamate 5-semialdehyde. L-Glutamate 5-semialdehyde + Orthophosphate + NADP+ <=> L-Glutamyl 5-phosphate + NADPH + H+ (R03313, EC 1.2.1.41). Catalysed by glutamate-5-semialdehyde dehydrogenase: BSM4216_1958.
